Organism: Hufsiella arboris. Proteins placed by automatic annotation (unreviewed entries).

Sub-pathway: L-serine from 3-phospho-D-glycerate
Step 2 of 3: phosphoserine transaminase (EC 2.6.1.52). Genes: serC (GS399_15720, A0A7K1YCW7)
  O-phospho-L-serine + 2-oxoglutarate = 3-phosphooxypyruvate + L-glutamate [RHEA:14329]
  4-(phosphooxy)-L-threonine + 2-oxoglutarate = (R)-3-hydroxy-2-oxo-4-phosphooxybutanoate + L-glutamate [RHEA:16573]

Pathway: L-serine biosynthesis (amino-acid biosynthesis) in Hufsiella arboris.
